Protein neddylation in Upupa epops

Class: Protein modification. Proteins placed by automatic annotation (unreviewed entries).

Other members. Genes: Uba3 (UPUEPO_R04532, A0A7K6AJW1), Nae1 (UPUEPO_R07352, A0A7K6BF59)
